RNA polymerase in Allomeiothermus silvanus DSM 9946

Genome GCF_000092125.1 (Deinococcota); 7 of 16 orthologous groups present.

- RpoA, DNA-directed RNA polymerase, alpha subunit/40 kD subunit (COG0202): MESIL_RS14480 (WP_013159254.1, 319 aa)
- RpoB, DNA-directed RNA polymerase, beta subunit/140 kD subunit (COG0085): MESIL_RS04185 (WP_013157321.1, 1125 aa)
- RpoC, DNA-directed RNA polymerase, beta' subunit/160 kD subunit (COG0086): MESIL_RS04190 (WP_013157322.1, 1527 aa)
- RpoD, DNA-directed RNA polymerase, sigma subunit (sigma70/sigma32) (COG0568): MESIL_RS11550 (WP_013158702.1, 483 aa)
- RpoE, DNA-directed RNA polymerase specialized sigma subunit, sigma24 family (COG1595): MESIL_RS03125 (WP_013157136.1, 187 aa), MESIL_RS04535 (WP_245393729.1, 191 aa), MESIL_RS13955 (WP_013159156.1, 173 aa)
- RpoZ, DNA-directed RNA polymerase, subunit K/omega (COG1758): MESIL_RS06645 (WP_013157784.1, 108 aa)
- FliA, DNA-directed RNA polymerase specialized sigma subunit (COG1191): MESIL_RS02650 (WP_013157064.1, 243 aa)
Not found in this genome: RpoE (COG3343), RpoEps (COG5503), RpoF (COG1460), RpoN (COG1508), RPB5 (COG2012), RPB7 (COG1095), RPB9 (COG1594), RPB11 (COG1761), RPC10 (COG1996)
